Organism: Tropilaelaps mercedesae. Proteins placed by automatic annotation (unreviewed entries).

Sub-pathway: D-glyceraldehyde 3-phosphate and acetaldehyde from 2-deoxy-alpha-D-ribose 1-phosphate
Step 2 of 2: deoxyribose-phosphate aldolase (EC 4.1.2.4). Genes: BIW11_04087 (A0A1V9XBU1)
  2-deoxy-D-ribose 5-phosphate = D-glyceraldehyde 3-phosphate + acetaldehyde [RHEA:12821]

Pathway: 2-deoxy-D-ribose 1-phosphate degradation (carbohydrate degradation) in Tropilaelaps mercedesae.
